A KEGG organism pathway
Organism: Weissella soli (Prokaryotes > Bacteria > Bacilli > Weissella)
Derived from the reference map by orthology, which does not show that the pathway is active here.
Only part of this genome's gene assignments is listed here.

## Reaction sequence 1
1. Acetyl-[acyl-carrier protein] + Malonyl-[acyl-carrier protein] => Acetoacetyl-[acp]. Acetyl-[acyl-carrier protein] + Malonyl-[acyl-carrier protein] <=> Acetoacetyl-[acp] + CO2 + Acyl-carrier protein (R04355, EC 2.3.1.179). Catalysed by 3-oxoacyl-[acyl-carrier-protein] synthase II: fabF (WSWS_00363).
2. Acetoacetyl-[acp] <=> (3R)-3-Hydroxybutanoyl-[acyl-carrier protein]. (3R)-3-Hydroxybutanoyl-[acyl-carrier protein] + NADP+ <=> Acetoacetyl-[acp] + NADPH + H+ (R04533, EC 1.1.1.100). Catalysed by 3-oxoacyl-[acyl-carrier protein] reductase: idnO (WSWS_00362), WSWS_01299.
3. (3R)-3-Hydroxybutanoyl-[acyl-carrier protein] <=> But-2-enoyl-[acyl-carrier protein]. (3R)-3-Hydroxybutanoyl-[acyl-carrier protein] <=> But-2-enoyl-[acyl-carrier protein] + H2O (R04428, EC 4.2.1.59). Catalysed by 3-hydroxyacyl-[acyl-carrier-protein] dehydratase: fabZ (WSWS_00356), WSWS_00365.
4. But-2-enoyl-[acyl-carrier protein] <=> Butyryl-[acp]. Butyryl-[acp] + NAD+ <=> But-2-enoyl-[acyl-carrier protein] + NADH + H+ (R04429, EC 1.3.1.9). Catalysed by enoyl-[acyl-carrier protein] reductase II: fabK (WSWS_00360).
5. Butyryl-[acp] + Malonyl-[acyl-carrier protein] => 3-Oxohexanoyl-[acp]. Butyryl-[acp] + Malonyl-[acyl-carrier protein] <=> 3-Oxohexanoyl-[acp] + CO2 + Acyl-carrier protein (R04952, EC 2.3.1.179). Catalysed by 3-oxoacyl-[acyl-carrier-protein] synthase II: fabF.
6. 3-Oxohexanoyl-[acp] <=> (3R)-3-Hydroxyhexanoyl-[acyl-carrier protein]. (3R)-3-Hydroxyhexanoyl-[acyl-carrier protein] + NADP+ <=> 3-Oxohexanoyl-[acp] + NADPH + H+ (R04953, EC 1.1.1.100). Catalysed by 3-oxoacyl-[acyl-carrier protein] reductase: idnO, WSWS_01299.
7. (3R)-3-Hydroxyhexanoyl-[acyl-carrier protein] <=> trans-Hex-2-enoyl-[acp]. (3R)-3-Hydroxyhexanoyl-[acyl-carrier protein] <=> trans-Hex-2-enoyl-[acp] + H2O (R04954, EC 4.2.1.59). Catalysed by 3-hydroxyacyl-[acyl-carrier-protein] dehydratase: fabZ, WSWS_00365.
8. trans-Hex-2-enoyl-[acp] <=> Hexanoyl-[acp]. Hexanoyl-[acp] + NAD+ <=> trans-Hex-2-enoyl-[acp] + NADH + H+ (R04955, EC 1.3.1.9). Catalysed by enoyl-[acyl-carrier protein] reductase II: fabK.
9. Hexanoyl-[acp] + Malonyl-[acyl-carrier protein] => 3-Oxooctanoyl-[acp]. Hexanoyl-[acp] + Malonyl-[acyl-carrier protein] <=> 3-Oxooctanoyl-[acp] + CO2 + Acyl-carrier protein (R04957, EC 2.3.1.179). Catalysed by 3-oxoacyl-[acyl-carrier-protein] synthase II: fabF.
10. 3-Oxooctanoyl-[acp] <=> (3R)-3-Hydroxyoctanoyl-[acyl-carrier protein]. (3R)-3-Hydroxyoctanoyl-[acyl-carrier protein] + NADP+ <=> 3-Oxooctanoyl-[acp] + NADPH + H+ (R04536, EC 1.1.1.100). Catalysed by 3-oxoacyl-[acyl-carrier protein] reductase: idnO, WSWS_01299.
11. (3R)-3-Hydroxyoctanoyl-[acyl-carrier protein] <=> trans-Oct-2-enoyl-[acp]. (3R)-3-Hydroxyoctanoyl-[acyl-carrier protein] <=> trans-Oct-2-enoyl-[acp] + H2O (R04537, EC 4.2.1.59). Catalysed by 3-hydroxyacyl-[acyl-carrier-protein] dehydratase: fabZ, WSWS_00365.
12. trans-Oct-2-enoyl-[acp] <=> Octanoyl-[acp]. Octanoyl-[acp] + NAD+ <=> trans-Oct-2-enoyl-[acp] + NADH + H+ (R04958, EC 1.3.1.9). Catalysed by enoyl-[acyl-carrier protein] reductase II: fabK.
13. Octanoyl-[acp] + Malonyl-[acyl-carrier protein] => 3-Oxodecanoyl-[acp]. Octanoyl-[acp] + Malonyl-[acyl-carrier protein] <=> 3-Oxodecanoyl-[acp] + CO2 + Acyl-carrier protein (R04960, EC 2.3.1.179). Catalysed by 3-oxoacyl-[acyl-carrier-protein] synthase II: fabF.
14. 3-Oxodecanoyl-[acp] <=> (3R)-3-Hydroxydecanoyl-[acyl-carrier protein]. (3R)-3-Hydroxydecanoyl-[acyl-carrier protein] + NADP+ <=> 3-Oxodecanoyl-[acp] + NADPH (R04534, EC 1.1.1.100). Catalysed by 3-oxoacyl-[acyl-carrier protein] reductase: idnO, WSWS_01299.
15. (3R)-3-Hydroxydecanoyl-[acyl-carrier protein] <=> trans-Dec-2-enoyl-[acp]. (3R)-3-Hydroxydecanoyl-[acyl-carrier protein] <=> trans-Dec-2-enoyl-[acp] + H2O (R04535, EC 4.2.1.59). Catalysed by 3-hydroxyacyl-[acyl-carrier-protein] dehydratase: fabZ, WSWS_00365.
16. trans-Dec-2-enoyl-[acp] <=> Decanoyl-[acp]. Decanoyl-[acp] + NAD+ <=> trans-Dec-2-enoyl-[acp] + NADH + H+ (R04961, EC 1.3.1.9). Catalysed by enoyl-[acyl-carrier protein] reductase II: fabK.
17. Decanoyl-[acp] + Malonyl-[acyl-carrier protein] => 3-Oxododecanoyl-[acp]. Decanoyl-[acp] + Malonyl-[acyl-carrier protein] <=> 3-Oxododecanoyl-[acp] + CO2 + Acyl-carrier protein (R04963, EC 2.3.1.179). Catalysed by 3-oxoacyl-[acyl-carrier-protein] synthase II: fabF.
18. 3-Oxododecanoyl-[acp] <=> (3R)-3-Hydroxydodecanoyl-[acyl-carrier protein]. (3R)-3-Hydroxydodecanoyl-[acyl-carrier protein] + NADP+ <=> 3-Oxododecanoyl-[acp] + NADPH + H+ (R04964, EC 1.1.1.100). Catalysed by 3-oxoacyl-[acyl-carrier protein] reductase: idnO, WSWS_01299.
19. (3R)-3-Hydroxydodecanoyl-[acyl-carrier protein] <=> trans-Dodec-2-enoyl-[acp]. (3R)-3-Hydroxydodecanoyl-[acyl-carrier protein] <=> trans-Dodec-2-enoyl-[acp] + H2O (R04965, EC 4.2.1.59). Catalysed by 3-hydroxyacyl-[acyl-carrier-protein] dehydratase: fabZ, WSWS_00365.
20. trans-Dodec-2-enoyl-[acp] <=> Dodecanoyl-[acyl-carrier protein]. Dodecanoyl-[acyl-carrier protein] + NAD+ <=> trans-Dodec-2-enoyl-[acp] + NADH + H+ (R04724, EC 1.3.1.9). Catalysed by enoyl-[acyl-carrier protein] reductase II: fabK.
21. Dodecanoyl-[acyl-carrier protein] + Malonyl-[acyl-carrier protein] => 3-Oxotetradecanoyl-[acp]. Dodecanoyl-[acyl-carrier protein] + Malonyl-[acyl-carrier protein] <=> 3-Oxotetradecanoyl-[acp] + CO2 + Acyl-carrier protein (R04726, EC 2.3.1.179). Catalysed by 3-oxoacyl-[acyl-carrier-protein] synthase II: fabF.
22. 3-Oxotetradecanoyl-[acp] <=> (3R)-3-Hydroxytetradecanoyl-[acyl-carrier protein]. (3R)-3-Hydroxytetradecanoyl-[acyl-carrier protein] + NADP+ <=> 3-Oxotetradecanoyl-[acp] + NADPH + H+ (R04566, EC 1.1.1.100). Catalysed by 3-oxoacyl-[acyl-carrier protein] reductase: idnO, WSWS_01299.
23. (3R)-3-Hydroxytetradecanoyl-[acyl-carrier protein] <=> trans-Tetradec-2-enoyl-[acp]. (3R)-3-Hydroxytetradecanoyl-[acyl-carrier protein] <=> trans-Tetradec-2-enoyl-[acp] + H2O (R04568, EC 4.2.1.59). Catalysed by 3-hydroxyacyl-[acyl-carrier-protein] dehydratase: fabZ, WSWS_00365.
24. trans-Tetradec-2-enoyl-[acp] <=> Tetradecanoyl-[acp]. Tetradecanoyl-[acp] + NAD+ <=> trans-Tetradec-2-enoyl-[acp] + NADH + H+ (R04966, EC 1.3.1.9). Catalysed by enoyl-[acyl-carrier protein] reductase II: fabK.
25. Tetradecanoyl-[acp] + Malonyl-[acyl-carrier protein] => 3-Oxohexadecanoyl-[acp]. Tetradecanoyl-[acp] + Malonyl-[acyl-carrier protein] <=> 3-Oxohexadecanoyl-[acp] + CO2 + Acyl-carrier protein (R04968, EC 2.3.1.179). Catalysed by 3-oxoacyl-[acyl-carrier-protein] synthase II: fabF.
26. 3-Oxohexadecanoyl-[acp] <=> (3R)-3-Hydroxypalmitoyl-[acyl-carrier protein]. (3R)-3-Hydroxypalmitoyl-[acyl-carrier protein] + NADP+ <=> 3-Oxohexadecanoyl-[acp] + NADPH + H+ (R04543, EC 1.1.1.100). Catalysed by 3-oxoacyl-[acyl-carrier protein] reductase: idnO, WSWS_01299.
27. (3R)-3-Hydroxypalmitoyl-[acyl-carrier protein] <=> trans-Hexadec-2-enoyl-[acp]. (3R)-3-Hydroxypalmitoyl-[acyl-carrier protein] <=> trans-Hexadec-2-enoyl-[acp] + H2O (R04544, EC 4.2.1.59). Catalysed by 3-hydroxyacyl-[acyl-carrier-protein] dehydratase: fabZ, WSWS_00365.
28. trans-Hexadec-2-enoyl-[acp] <=> Hexadecanoyl-[acp]. Hexadecanoyl-[acp] + NAD+ <=> trans-Hexadec-2-enoyl-[acp] + NADH + H+ (R04969, EC 1.3.1.9). Catalysed by enoyl-[acyl-carrier protein] reductase II: fabK.

## Reaction sequence 2 (genes listed for only part of it)
1. Acetyl-CoA <=> Malonyl-CoA. ATP + Acetyl-CoA + HCO3- <=> ADP + Orthophosphate + Malonyl-CoA (R00742, EC 6.4.1.2). Catalysed by acetyl-CoA carboxylase, biotin carboxylase subunit: accC (WSWS_00366); acetyl-CoA carboxylase carboxyl transferase subunit alpha: accA (WSWS_00368); acetyl-CoA carboxylase carboxyl transferase subunit beta: accD (WSWS_00367); acetyl-CoA carboxylase biotin carboxyl carrier protein: WSWS_00364.
2. Malonyl-CoA => Malonyl-[acyl-carrier protein]. Malonyl-CoA + Acyl-carrier protein <=> CoA + Malonyl-[acyl-carrier protein] (R01626, EC 2.3.1.39). Catalysed by [acyl-carrier-protein] S-malonyltransferase: fabD (WSWS_00361).
3. From the substrate of step 1: Acetyl-CoA => Acetyl-[acyl-carrier protein]. Reaction R01624.
4. Acetyl-[acyl-carrier protein] + Malonyl-[acyl-carrier protein] => Acetoacetyl-[acp]. Reaction R04355 (fabF), as in step 1 of reaction sequence 1.
Alternative to steps 3-4: Acetyl-CoA + Malonyl-[acyl-carrier protein] => Acetoacetyl-[acp]. Acetyl-CoA + Malonyl-[acyl-carrier protein] <=> Acetoacetyl-[acp] + CoA + CO2 (R10707, EC 2.3.1.180). Catalysed by 3-oxoacyl-[acyl-carrier-protein] synthase III: fabH (WSWS_00358), WSWS_01244.

## Further reactions
Hexadecanoic acid => Palmitoyl-CoA. ATP + Hexadecanoic acid + CoA <=> AMP + Palmitoyl-CoA + Diphosphate (R01280, EC 6.2.1.3). Catalysed by long-chain-fatty-acid---CoA ligase: acsL (WSWS_00738).
Acyl-[acyl-carrier protein] + Malonyl-[acyl-carrier protein] => 3-Oxoacyl-[acyl-carrier protein]. Acyl-[acyl-carrier protein] + Malonyl-[acyl-carrier protein] <=> 3-Oxoacyl-[acyl-carrier protein] + CO2 + Acyl-carrier protein (R02768, EC 2.3.1.179). Catalysed by 3-oxoacyl-[acyl-carrier-protein] synthase II: fabF.
3-Oxoacyl-[acyl-carrier protein] <=> (3R)-3-Hydroxyacyl-[acyl-carrier protein]. (3R)-3-Hydroxyacyl-[acyl-carrier protein] + NADP+ <=> 3-Oxoacyl-[acyl-carrier protein] + NADPH + H+ (R02767, EC 1.1.1.100). Catalysed by 3-oxoacyl-[acyl-carrier protein] reductase: idnO, WSWS_01299.
(3R)-3-Hydroxyacyl-[acyl-carrier protein] <=> trans-2,3-Dehydroacyl-[acyl-carrier protein]. (3R)-3-Hydroxyacyl-[acyl-carrier protein] <=> trans-2,3-Dehydroacyl-[acyl-carrier protein] + H2O (R10208, EC 4.2.1.59). Catalysed by 3-hydroxyacyl-[acyl-carrier-protein] dehydratase: fabZ, WSWS_00365.
trans-2,3-Dehydroacyl-[acyl-carrier protein] <=> Acyl-[acyl-carrier protein]. Acyl-[acyl-carrier protein] + NAD+ <=> trans-2,3-Dehydroacyl-[acyl-carrier protein] + NADH + H+ (R01403, EC 1.3.1.9). Catalysed by enoyl-[acyl-carrier protein] reductase II: fabK.
Hexadecanoyl-[acp] + Malonyl-[acyl-carrier protein] => 3-Oxostearoyl-[acp]. Hexadecanoyl-[acp] + Malonyl-[acyl-carrier protein] <=> 3-Oxostearoyl-[acp] + Acyl-carrier protein + CO2 (R07762, EC 2.3.1.179). Catalysed by 3-oxoacyl-[acyl-carrier-protein] synthase II: fabF.
3-Oxostearoyl-[acp] <=> (3R)-3-Hydroxyoctadecanoyl-[acyl-carrier protein]. 3-Oxostearoyl-[acp] + NADPH + H+ <=> (3R)-3-Hydroxyoctadecanoyl-[acyl-carrier protein] + NADP+ (R07763, EC 1.1.1.100). Catalysed by 3-oxoacyl-[acyl-carrier protein] reductase: idnO, WSWS_01299.
(3R)-3-Hydroxyoctadecanoyl-[acyl-carrier protein] <=> (2E)-Octadecenoyl-[acp]. (3R)-3-Hydroxyoctadecanoyl-[acyl-carrier protein] <=> (2E)-Octadecenoyl-[acp] + H2O (R07764, EC 2.3.1.-, 4.2.1.-). Catalysed by 3-hydroxyacyl-[acyl-carrier-protein] dehydratase: fabZ, WSWS_00365.
(2E)-Octadecenoyl-[acp] <=> Octadecanoyl-[acyl-carrier protein]. (2E)-Octadecenoyl-[acp] + NADH + H+ <=> Octadecanoyl-[acyl-carrier protein] + NAD+ (R07765, EC 1.3.1.9). Catalysed by enoyl-[acyl-carrier protein] reductase II: fabK.
Long-chain fatty acid => Long-chain acyl-CoA. ATP + Long-chain fatty acid + CoA <=> AMP + Diphosphate + Long-chain acyl-CoA (R00390, EC 6.2.1.3). Catalysed by long-chain-fatty-acid---CoA ligase: acsL.

Name of this pathway: Fatty acid biosynthesis - Weissella soli
KEGG pathway wso00061
Class: Metabolism > Lipid metabolism

## Modules complete in this genome
beta-Oxidation, acyl-CoA synthesis (M00086)
Fatty acid biosynthesis, initiation (M00082)
Fatty acid biosynthesis, elongation (M00083)
